Ergosterol biosynthesis in Aspergillus ochraceoroseus

Class: Steroid metabolism. Proteins placed by automatic annotation (unreviewed entries).

Other members. Genes: NCS6 (AOCH_001918, A0A0F8WMD1)
